Protoheme biosynthesis in Haplochromis burtoni

Class: Porphyrin-containing compound metabolism. Proteins placed by automatic annotation (unreviewed entries).

Sub-pathway: protoheme from protoporphyrin-IX
Step 1 of 1: protoporphyrin ferrochelatase (EC 4.98.1.1). Genes: ENSHBUG00000008520.1 (A0A3Q2V8G1)
  heme b + 2 H(+) = protoporphyrin IX + Fe(2+) [RHEA:22584]
